Carnitine biosynthesis in Eudyptes filholi

Class: Amine and polyamine biosynthesis. Proteins placed by automatic annotation (unreviewed entries).

Member: trimethyllysine dioxygenase (EC 1.14.11.8). Genes: TMLHE (FQV13_0004355, A0A8K0FJW0)
  N(6),N(6),N(6)-trimethyl-L-lysine + 2-oxoglutarate + O2 = (3S)-3-hydroxy-N(6),N(6),N(6)-trimethyl-L-lysine + succinate + CO2 [RHEA:14181]
Member: gamma-butyrobetaine dioxygenase (EC 1.14.11.1). Genes: Bbox1 (FQV13_0001238, A0A8K0B7U5)
  4-(trimethylamino)butanoate + 2-oxoglutarate + O2 = carnitine + succinate + CO2 [RHEA:24028]
